Pathway: Porphyrin metabolism - Kingella potus
KEGG pathway kpot00860
Organism: Kingella potus (Prokaryotes > Bacteria > Betaproteobacteria > Kingella)
Derived from the reference map by orthology, which does not show that the pathway is active here.
Class: Metabolism > Metabolism of cofactors and vitamins

Siroheme biosynthesis, glutamyl-tRNA => siroheme (module M00846, partly present):
Step 1: L-Glutamyl-tRNA(Glu) => (S)-4-Amino-5-oxopentanoate. Reaction R04109. No gene is listed for this step.
Step 2: (S)-4-Amino-5-oxopentanoate => 5-Aminolevulinate. 5-Aminolevulinate <=> (S)-4-Amino-5-oxopentanoate (R02272, EC 5.4.3.8). Catalysed by glutamate-1-semialdehyde 2,1-aminomutase: hemL (LVJ84_12945).
Step 3: 5-Aminolevulinate => Porphobilinogen. 2 5-Aminolevulinate <=> Porphobilinogen + 2 H2O (R00036, EC 4.2.1.24). Catalysed by porphobilinogen synthase: hemB (LVJ84_03260).
Step 4: Porphobilinogen => Hydroxymethylbilane. Reaction R00084. No gene is listed for this step.
Step 5: Hydroxymethylbilane => Uroporphyrinogen III. Hydroxymethylbilane <=> Uroporphyrinogen III + H2O (R03165, EC 4.2.1.75). Catalysed by uroporphyrinogen-III synthase: LVJ84_07095.
Step 6: Uroporphyrinogen III => Precorrin 2. 2 S-Adenosyl-L-methionine + Uroporphyrinogen III <=> 2 S-Adenosyl-L-homocysteine + Precorrin 2 (R03194, EC 2.1.1.107). Catalysed by uroporphyrin-III C-methyltransferase: LVJ84_07085.
Step 7: Precorrin 2 => Sirohydrochlorin. Reaction R03947. No gene is listed for this step.
Step 8: Sirohydrochlorin => Siroheme. Reaction R02864. No gene is listed for this step.

Further reactions:
  Protoporphyrinogen IX => Protoporphyrin. Protoporphyrinogen IX + 3 Acceptor <=> Protoporphyrin + 3 Reduced acceptor (R12605, EC 1.3.99.-). Catalysed by protoporphyrinogen IX oxidase: LVJ84_11550.
  Fe2+ => Fe3+. Oxygen + 4 Fe2+ + 4 H+ <=> 4 Fe3+ + 2 H2O (R00078, EC 1.16.3.1). Catalysed by bacterioferritin: bfr (LVJ84_09485).
  Heme => Biliverdin-IX-delta + Fe2+. Heme + 3 Reduced acceptor + 3 Oxygen <=> Biliverdin-IX-delta + CO + Fe2+ + 3 Acceptor + 3 H2O (R11816, EC 1.14.99.58). Catalysed by heme oxygenase (biliverdin-IX-beta and delta-forming): LVJ84_03100.
  Heme => Biliverdin-IX-beta + Fe2+. Heme + 3 Reduced acceptor + 3 Oxygen <=> Biliverdin-IX-beta + CO + Fe2+ + 3 Acceptor + 3 H2O (R11817, EC 1.14.99.58). Catalysed by heme oxygenase (biliverdin-IX-beta and delta-forming): LVJ84_03100.
